Subunit: PRDX3
Organism: Homo sapiens

Predicted complexes listed under this subunit:
1. PRDX3, GCK, PUS7, MTRR [hu.MAP2]